Incretin synthesis, secretion, and inactivation

Organism: Caenorhabditis elegans
Source: Reactome R-CEL-400508; GO: peptide hormone processing (GO:0016486)

Inferred computationally, by protein orthology, from the curated human pathway; names of forms and residue numbers follow that pathway's proteins.

Evidence (PubMed): 17263764, 17498508, 19074620

Parent pathway: Peptide hormone metabolism
Contains the pathways:
- Synthesis, secretion, and inactivation of Glucagon-like Peptide-1 (GLP-1)

Participating genes (sub-pathways included) (1): dpf-2